Organism: Ceratophyllum demersum
Source: MapMan bin assignment (PLAZA 5.0)

Genes assigned to this bin (2):
- CDE02G0031
- CDE06G2832

MapMan bin: RNA biosynthesis > DNA-dependent RNA polymerase (Pol) complexes > Pol I-V shared regulatory components > subunit 6
Identifier: 15.1.6.4
Parent bin: RNA biosynthesis > DNA-dependent RNA polymerase (Pol) complexes > Pol I-V shared regulatory components
